Organism: Granulicella sibirica. Proteins placed by automatic annotation (unreviewed entries).

Member: acyl phosphate:glycerol-3-phosphate acyltransferase (EC 2.3.1.275). Genes: plsY (GRAN_4288, A0A4V1L5B5)
  an acyl phosphate + sn-glycerol 3-phosphate = a 1-acyl-sn-glycero-3-phosphate + phosphate [RHEA:34075]
Member: phosphate acyltransferase (EC 2.3.1.274). Genes: plsX (GRAN_1961, A0A4Q0TAH7)
  a fatty acyl-[ACP] + phosphate = an acyl phosphate + holo-[ACP] [RHEA:42292]

Pathway: phospholipid metabolism (lipid metabolism) in Granulicella sibirica.
